Pathway: Terpenoid backbone biosynthesis - Globicephala melas (long-finned pilot whale)
KEGG pathway gmf00900
Organism: Globicephala melas (long-finned pilot whale) (Eukaryotes > Animals > Mammals > Artiodactyla)
Genes are placed on KEGG's reference pathway by orthology. The organism may not use every step.
Class: Metabolism > Metabolism of terpenoids and polyketides

C5 isoprenoid biosynthesis, mevalonate pathway (module M00095, complete in this genome):
1. Acetyl-CoA <=> Acetoacetyl-CoA. 2 Acetyl-CoA <=> CoA + Acetoacetyl-CoA (R00238, EC 2.3.1.9). Catalysed by acetyl-CoA C-acetyltransferase: ACAT1 (115841870), ACAT2 (115851274).
2. Acetoacetyl-CoA + Acetyl-CoA => (S)-3-Hydroxy-3-methylglutaryl-CoA. (S)-3-Hydroxy-3-methylglutaryl-CoA + CoA <=> Acetyl-CoA + H2O + Acetoacetyl-CoA (R01978, EC 2.3.3.10). Catalysed by hydroxymethylglutaryl-CoA synthase: HMGCS2 (115859911), HMGCS1 (115866484).
3. (S)-3-Hydroxy-3-methylglutaryl-CoA => (R)-Mevalonate. (R)-Mevalonate + CoA + 2 NADP+ <=> (S)-3-Hydroxy-3-methylglutaryl-CoA + 2 NADPH + 2 H+ (R02082, EC 1.1.1.34). Catalysed by hydroxymethylglutaryl-CoA reductase (NADPH): HMGCR (115846784).
4. (R)-Mevalonate => (R)-5-Phosphomevalonate. ATP + (R)-Mevalonate <=> ADP + (R)-5-Phosphomevalonate (R02245, EC 2.7.1.36). Catalysed by mevalonate kinase: MVK (115855392).
5. (R)-5-Phosphomevalonate => (R)-5-Diphosphomevalonate. ATP + (R)-5-Phosphomevalonate <=> ADP + (R)-5-Diphosphomevalonate (R03245, EC 2.7.4.2). Catalysed by phosphomevalonate kinase: PMVK (115844796).
6. (R)-5-Diphosphomevalonate => Isopentenyl diphosphate. ATP + (R)-5-Diphosphomevalonate <=> ADP + Orthophosphate + Isopentenyl diphosphate + CO2 (R01121, EC 4.1.1.33). Catalysed by diphosphomevalonate decarboxylase: MVD (115848640).
7. Isopentenyl diphosphate <=> Dimethylallyl diphosphate (R01123, EC 5.3.3.2). Catalysed by isopentenyl-diphosphate Delta-isomerase: IDI1 (115864544).

C10-C20 isoprenoid biosynthesis, non-plant eukaryotes (module M00367, complete in this genome):
1. Dimethylallyl diphosphate + Isopentenyl diphosphate => Geranyl diphosphate. Dimethylallyl diphosphate + Isopentenyl diphosphate <=> Diphosphate + Geranyl diphosphate (R01658, EC 2.5.1.1). Catalysed by farnesyl diphosphate synthase: FDPS (115844757); geranylgeranyl diphosphate synthase, type III: GGPS1 (115843454).
2. Geranyl diphosphate + Isopentenyl diphosphate => trans,trans-Farnesyl diphosphate. Geranyl diphosphate + Isopentenyl diphosphate <=> Diphosphate + trans,trans-Farnesyl diphosphate (R02003, EC 2.5.1.10). Catalysed by farnesyl diphosphate synthase: FDPS; geranylgeranyl diphosphate synthase, type III: GGPS1.
3. trans,trans-Farnesyl diphosphate + Isopentenyl diphosphate => Geranylgeranyl diphosphate. trans,trans-Farnesyl diphosphate + Isopentenyl diphosphate <=> Diphosphate + Geranylgeranyl diphosphate (R02061, EC 2.5.1.29). Catalysed by geranylgeranyl diphosphate synthase, type III: GGPS1.

Further reactions:
- trans,trans-Farnesyl diphosphate => ditrans,polycis-Polyprenyl diphosphate. trans,trans-Farnesyl diphosphate + n Isopentenyl diphosphate <=> ditrans,polycis-Polyprenyl diphosphate + n Diphosphate (R05556, EC 2.5.1.87). Catalysed by ditrans,polycis-polyprenyl diphosphate synthase: DHDDS (115862093); dehydrodolichyl diphosphate syntase complex subunit NUS1: NUS1 (115851514).
- trans,trans-Farnesyl diphosphate => all-trans-Decaprenyl diphosphate. trans,trans-Farnesyl diphosphate + 7 Isopentenyl diphosphate <=> all-trans-Decaprenyl diphosphate + 7 Diphosphate (R09249, EC 2.5.1.91). Catalysed by decaprenyl-diphosphate synthase subunit 1: PDSS1 (115842254); decaprenyl-diphosphate synthase subunit 2: PDSS2 (115866967).
- trans,trans-Farnesyl diphosphate => S-Farnesyl protein. trans,trans-Farnesyl diphosphate + Protein-cysteine <=> S-Farnesyl protein + Diphosphate (R09844, EC 2.5.1.58). Catalysed by protein farnesyltransferase subunit beta: FNTB (115852400); protein farnesyltransferase/geranylgeranyltransferase type-1 subunit alpha: FNTA (115840961).
- S-Farnesyl protein => Protein C-terminal S-farnesyl-L-cysteine. S-Farnesyl protein + H2O <=> Protein C-terminal S-farnesyl-L-cysteine + Peptide (R09845, EC 3.4.24.84). Catalysed by STE24 endopeptidase: ZMPSTE24 (115859281); intramembrane prenyl-peptidase: RCE1 (115840476).
- Protein C-terminal S-farnesyl-L-cysteine => Protein C-terminal S-farnesyl-L-cysteine methyl ester. S-Adenosyl-L-methionine + Protein C-terminal S-farnesyl-L-cysteine <=> S-Adenosyl-L-homocysteine + Protein C-terminal S-farnesyl-L-cysteine methyl ester (R04496, EC 2.1.1.100). Catalysed by protein-S-isoprenylcysteine O-methyltransferase: ICMT (115865433).
- Farnesylcysteine => 2-trans,6-trans-Farnesal. Farnesylcysteine + Oxygen + H2O <=> 2-trans,6-trans-Farnesal + L-Cysteine + Hydrogen peroxide (R09562, EC 1.8.3.5, 1.8.3.6). Catalysed by prenylcysteine oxidase / farnesylcysteine lyase: PCYOX1 (115864081).

Modules complete in this genome:
- C10-C20 isoprenoid biosynthesis, non-plant eukaryotes (M00367)
- C5 isoprenoid biosynthesis, mevalonate pathway (M00095)
